Aminoacyl-tRNA synthetases in Hafnia alvei FB1

Genome GCF_000597785.2 (Gammaproteobacteria); 20 of 26 orthologous groups present.

- AlaS, Alanyl-tRNA synthetase (COG0013; EC 6.1.1.7): AT03_RS04835 (WP_025801548.1, 875 aa)
- AsnS, Aspartyl/asparaginyl-tRNA synthetase (COG0017; EC 6.1.1.22): AT03_RS08425 (WP_025800991.1, 466 aa)
- ArgS, Arginyl-tRNA synthetase (COG0018; EC 6.1.1.19): AT03_RS09700 (WP_025801897.1, 576 aa)
- AspS, Aspartyl-tRNA synthetase (COG0173; EC 6.1.1.12): AT03_RS09755 (WP_025801920.1, 596 aa)
- CysS, Cysteinyl-tRNA synthetase (COG0215; EC 6.1.1.16): AT03_RS06160 (WP_025800579.1, 461 aa)
- GlyS, Glycyl-tRNA synthetase beta subunit (COG0751; EC 6.1.1.14): AT03_RS00835 (WP_025797298.1, 689 aa)
- GlyQ, Glycyl-tRNA synthetase alpha subunit (COG0752; EC 6.1.1.14): AT03_RS00840 (WP_004094047.1, 310 aa)
- HisS, Histidyl-tRNA synthetase (COG0124; EC 6.1.1.21): AT03_RS05405 (WP_025800432.1, 424 aa)
- IleS, Isoleucyl-tRNA synthetase (COG0060; EC 6.1.1.5): AT03_RS18465 (WP_025801418.1, 949 aa)
- LeuS, Leucyl-tRNA synthetase (COG0495; EC 6.1.1.4): AT03_RS06550 (WP_025800654.1, 860 aa)
- LysU, Lysyl-tRNA synthetase (class II) (COG1190; EC 6.1.1.6): AT03_RS04470 (WP_025801616.1, 505 aa)
- MetG, Methionyl-tRNA synthetase (COG0143; EC 6.1.1.10): AT03_RS14000 (WP_025798165.1, 684 aa)
- PheS, Phenylalanyl-tRNA synthetase alpha subunit (COG0016; EC 6.1.1.20): AT03_RS10585 (WP_025801267.1, 327 aa)
- PheT, Phenylalanyl-tRNA synthetase beta subunit (COG0072; EC 6.1.1.20): AT03_RS10590 (WP_025801268.1, 795 aa)
- ProS, Prolyl-tRNA synthetase (COG0442; EC 6.1.1.15): AT03_RS18690 (WP_025801171.1, 572 aa)
- SerS, Seryl-tRNA synthetase (COG0172; EC 6.1.1.11): AT03_RS08210 (WP_025800951.1, 430 aa)
- TrpS, Tryptophanyl-tRNA synthetase (COG0180; EC 6.1.1.2): AT03_RS14460 (WP_025797989.1, 341 aa), AT03_RS20540 (WP_025799276.1, 334 aa)
- TyrS, Tyrosyl-tRNA synthetase (COG0162; EC 6.1.1.1): AT03_RS11395 (WP_025801054.1, 424 aa)
- ThrS, Threonyl-tRNA synthetase (COG0441; EC 6.1.1.3): AT03_RS10565 (WP_025801264.1, 645 aa)
- ValS, Valyl-tRNA synthetase (COG0525; EC 6.1.1.9): AT03_RS19500 (WP_025798361.1, 951 aa)
Not found in this genome: GatA (COG0154), GatB (COG0064), GatC (COG0721), GRS1 (COG0423), LysS (COG1384), SepRS (COG2024)
